RNA biosynthesis > RNA polymerase II-dependent transcription > transcription initiation > TFIIf basal transcription factor heterodimer
Zea mays, MapMan bin assignment (MapMan store resource 537)

Identifier: 15.3.3.4
Parent bin: RNA biosynthesis > RNA polymerase II-dependent transcription > transcription initiation
Child terms with annotated genes: RNA biosynthesis > RNA polymerase II-dependent transcription > transcription initiation > TFIIf basal transcription factor heterodimer > subunit alpha (2); RNA biosynthesis > RNA polymerase II-dependent transcription > transcription initiation > TFIIf basal transcription factor heterodimer > subunit beta (2)

RNA biosynthesis > RNA polymerase II-dependent transcription > transcription initiation > TFIIf basal transcription factor heterodimer > subunit alpha (2):
- LOC100282440 (uncharacterized LOC100282440)
- LOC103639350 (transcription initiation factor IIF subunit alpha)

RNA biosynthesis > RNA polymerase II-dependent transcription > transcription initiation > TFIIf basal transcription factor heterodimer > subunit beta (2):
LOC100216909, LOC100283439
